# Lipid metabolism > lipid A biosynthesis

Organism: Cenchrus purpureus
Source: MapMan bin assignment (PLAZA 5.0)

Lipid metabolism > lipid A biosynthesis > UDP-3-O-acyl N-acetylglucosamine deacetylase (LpxC) (2):
GWHGAORA026791, GWHGAORA055124

Lipid metabolism > lipid A biosynthesis > UDP-3-O-(3-hydroxymyristoyl)glucosamine N-acyltransferase (LpxD) (2):
- GWHGAORA008796
- GWHGAORA047501

Lipid metabolism > lipid A biosynthesis > lipid-A-disaccharide synthase (LpxB) (2):
GWHGAORA031563, GWHGAORA006265

Lipid metabolism > lipid A biosynthesis > tetra-acyl-disaccharide kinase (LpxK) (2):
GWHGAORA034860, GWHGAORA014426

Lipid metabolism > lipid A biosynthesis > 3-deoxy-D-manno-octulosonic acid (Kdo) transferase (KdtA) (4):
GWHGAORA045504, GWHGAORA055208, GWHGAORA064080, GWHGAORA030866

Identifier: 5.6
Parent bin: Lipid metabolism
Child terms with annotated genes: Lipid metabolism > lipid A biosynthesis > UDP-3-O-acyl N-acetylglucosamine deacetylase (LpxC) (2); Lipid metabolism > lipid A biosynthesis > UDP-3-O-(3-hydroxymyristoyl)glucosamine N-acyltransferase (LpxD) (2); Lipid metabolism > lipid A biosynthesis > lipid-A-disaccharide synthase (LpxB) (2); Lipid metabolism > lipid A biosynthesis > tetra-acyl-disaccharide kinase (LpxK) (2); Lipid metabolism > lipid A biosynthesis > 3-deoxy-D-manno-octulosonic acid (Kdo) transferase (KdtA) (4)
